Organism: Rattus norvegicus (translated from human by orthology)
Modification: phosphorylation
Evidence: text mining, prediction, high-throughput screens or automatic expansion of pathway diagrams; not curated as such by hand; the effect may be indirect

Proteins and sites reported downstream:
- Stat3: Tyr705 [REACH; PMID 32858764]

Upstream protein: A6HHI8